Organism: Lonicera japonica
Source: MapMan bin assignment (PLAZA 5.0)

Genes assigned to this bin (1):
- Lj5C102T12

MapMan bin: Protein homeostasis > protein quality control > ribosome-associated chaperone activities > co-chaperone (Jjj1)
Identifier: 19.1.2.2
Parent bin: Protein homeostasis > protein quality control > ribosome-associated chaperone activities
